One subsystem of 16bestgem Fucus serratus MALE, a genome-scale metabolic model of Fucus serratus: 14 reactions and 28 genes.

1. medium-chain fatty acid-CoA ligase
   a short-chain 2-methyl-branched fatty acid + CoA + ATP → a short-chain 2-methyl fatty acyl-CoA + diphosphate + AMP  (cytosol)
   Genes: (F_serratus_M_contig451_13713_1 and F_serratus_M_contig451_13714_1) or (F_serratus_M_contig2573_8277_1)

2. RXN-21774
   a short-chain 2-methyl fatty acyl-CoA + an oxidized electron-transfer flavoprotein + H+ → a short-chain (2E)-2-methyl-2-enoyl-CoA + a reduced electron-transfer flavoprotein  (cytosol)
   Genes: F_serratus_M_contig275_8834_1

3. enoyl-CoA hydratase
   a short-chain (2E)-2-methyl-2-enoyl-CoA + H2O → a short-chain (3S)-3-hydroxy-2-methylacyl-CoA  (cytosol)
   Genes: (F_serratus_M_contig72_18412_1) or (F_serratus_M_contig429_13158_1) or (F_serratus_M_contig1528_3610_1) or (F_serratus_M_contig455_13792_1 and F_serratus_M_contig793_19222_1) or (F_serratus_M_contig137_2709_1) or (F_serratus_M_contig455_13792_1) or (F_serratus_M_contig191_5487_1) or (F_serratus_M_contig95_20843_1) or (F_serratus_M_contig1257_1915_1) or (F_serratus_M_contig1549_3708_1 and F_serratus_M_contig89_20265_1) or (F_serratus_M_contig1202_1616_1) or (F_serratus_M_contig793_19222_1)

4. RXN-21782
   a short-chain (3S)-3-hydroxy-2-methylacyl-CoA + NAD+ → a short-chain 2-methyl-3-oxoacyl-CoA + NADH + H+  (cytosol)
   Genes: F_serratus_M_contig201_6047_1

5. acetyl-CoA C-acyltransferase
   a short-chain 2-methyl-3-oxoacyl-CoA + CoA → a short-chain 2-methyl fatty acyl-CoA + propanoyl-CoA  (cytosol)
   Genes: (F_serratus_M_contig137_2697_1) or (F_serratus_M_contig3321_10672_1) or (F_serratus_M_contig429_13158_1) or (F_serratus_M_contig24_7622_1) or (F_serratus_M_contig72_18412_1) or (F_serratus_M_contig1074_710_1)

6. medium-chain fatty acid-CoA ligase
   a medium-chain 2-methyl-branched fatty acid + CoA + ATP → a medium-chain 2-methyl fatty acyl-CoA + AMP + diphosphate  (cytosol)
   Genes: (F_serratus_M_contig451_13713_1 and F_serratus_M_contig451_13714_1) or (F_serratus_M_contig2573_8277_1)

7. RXN-21775
   a medium-chain 2-methyl fatty acyl-CoA + an oxidized electron-transfer flavoprotein + H+ → a medium-chain (2E)-2-methyl-2-enoyl-CoA + a reduced electron-transfer flavoprotein  (cytosol)
   Genes: (F_serratus_M_contig85_19898_1) or (F_serratus_M_contig290_9378_1)

8. enoyl-CoA hydratase
   H2O + a medium-chain (2E)-2-methyl-2-enoyl-CoA → a medium-chain (3S)-3-hydroxy-2-methylacyl-CoA  (cytosol)
   Genes: (F_serratus_M_contig72_18412_1) or (F_serratus_M_contig429_13158_1) or (F_serratus_M_contig1528_3610_1) or (F_serratus_M_contig455_13792_1 and F_serratus_M_contig793_19222_1) or (F_serratus_M_contig137_2709_1) or (F_serratus_M_contig455_13792_1) or (F_serratus_M_contig191_5487_1) or (F_serratus_M_contig95_20843_1) or (F_serratus_M_contig1257_1915_1) or (F_serratus_M_contig1549_3708_1 and F_serratus_M_contig89_20265_1) or (F_serratus_M_contig1202_1616_1) or (F_serratus_M_contig793_19222_1)

9. 3-hydroxyacyl-CoA dehydrogenase
   a medium-chain (3S)-3-hydroxy-2-methylacyl-CoA + NAD+ → a medium-chain 2-methyl-3-oxoacyl-CoA + NADH + H+  (cytosol)
   Genes: (F_serratus_M_contig201_6047_1) or (F_serratus_M_contig429_13158_1) or (F_serratus_M_contig632_17182_1 and F_serratus_M_contig1086_797_1) or (F_serratus_M_contig72_18412_1) or (F_serratus_M_contig46_13909_1) or (F_serratus_M_contig251_8015_1) or (F_serratus_M_contig95_20843_1) or (F_serratus_M_contig1257_1915_1) or (F_serratus_M_contig965_20969_1)

10. acetyl-CoA C-acyltransferase
   a medium-chain 2-methyl-3-oxoacyl-CoA + CoA → a medium-chain 2-methyl fatty acyl-CoA + propanoyl-CoA  (cytosol)
   Genes: (F_serratus_M_contig1074_710_1) or (F_serratus_M_contig3321_10672_1) or (F_serratus_M_contig429_13158_1) or (F_serratus_M_contig137_2697_1) or (F_serratus_M_contig24_7622_1) or (F_serratus_M_contig72_18412_1)

11. long-chain-acyl-CoA dehydrogenase
   a long-chain 2-methyl fatty acyl-CoA + an oxidized electron-transfer flavoprotein + H+ → a long-chain (2E)-2-methyl-2-enoyl-CoA + a reduced electron-transfer flavoprotein  (cytosol)
   Genes: F_serratus_M_contig85_19898_1

12. enoyl-CoA hydratase
   a long-chain (2E)-2-methyl-2-enoyl-CoA + H2O → a long-chain (3S)-3-hydroxy-2-methylacyl-CoA  (cytosol)
   Genes: (F_serratus_M_contig72_18412_1) or (F_serratus_M_contig429_13158_1) or (F_serratus_M_contig1528_3610_1) or (F_serratus_M_contig455_13792_1 and F_serratus_M_contig793_19222_1) or (F_serratus_M_contig137_2709_1) or (F_serratus_M_contig455_13792_1) or (F_serratus_M_contig191_5487_1) or (F_serratus_M_contig95_20843_1) or (F_serratus_M_contig1257_1915_1) or (F_serratus_M_contig1549_3708_1 and F_serratus_M_contig89_20265_1) or (F_serratus_M_contig1202_1616_1) or (F_serratus_M_contig793_19222_1)

13. 3-hydroxyacyl-CoA dehydrogenase
   a long-chain (3S)-3-hydroxy-2-methylacyl-CoA + NAD+ → a long-chain 2-methyl-3-oxoacyl-CoA + NADH + H+  (cytosol)
   Genes: (F_serratus_M_contig201_6047_1) or (F_serratus_M_contig429_13158_1) or (F_serratus_M_contig632_17182_1 and F_serratus_M_contig1086_797_1) or (F_serratus_M_contig72_18412_1) or (F_serratus_M_contig46_13909_1) or (F_serratus_M_contig95_20843_1) or (F_serratus_M_contig1257_1915_1) or (F_serratus_M_contig251_8015_1) or (F_serratus_M_contig965_20969_1)

14. acetyl-CoA C-acyltransferase
   a long-chain 2-methyl-3-oxoacyl-CoA + CoA → a long-chain 2-methyl fatty acyl-CoA + propanoyl-CoA  (cytosol)
   Genes: (F_serratus_M_contig72_18412_1) or (F_serratus_M_contig429_13158_1) or (F_serratus_M_contig137_2697_1) or (F_serratus_M_contig1074_710_1) or (F_serratus_M_contig24_7622_1) or (F_serratus_M_contig3321_10672_1)

Genes: F_serratus_M_contig451_13713_1, F_serratus_M_contig451_13714_1, F_serratus_M_contig2573_8277_1, F_serratus_M_contig275_8834_1, F_serratus_M_contig85_19898_1, F_serratus_M_contig290_9378_1, F_serratus_M_contig72_18412_1, F_serratus_M_contig429_13158_1, F_serratus_M_contig1528_3610_1, F_serratus_M_contig455_13792_1, F_serratus_M_contig793_19222_1, F_serratus_M_contig137_2709_1, F_serratus_M_contig191_5487_1, F_serratus_M_contig95_20843_1, F_serratus_M_contig1257_1915_1, F_serratus_M_contig1549_3708_1, F_serratus_M_contig89_20265_1, F_serratus_M_contig1202_1616_1, F_serratus_M_contig201_6047_1, F_serratus_M_contig632_17182_1, F_serratus_M_contig1086_797_1, F_serratus_M_contig46_13909_1, F_serratus_M_contig251_8015_1, F_serratus_M_contig965_20969_1, F_serratus_M_contig137_2697_1, F_serratus_M_contig3321_10672_1, F_serratus_M_contig24_7622_1, F_serratus_M_contig1074_710_1

Subsystem: 2-methyl-branched fatty acid beta-oxidation